2697499.4 (emmamglass/ProbioticsAndWomensHealth): Monoterpenoid biosynthesis
Organism: Dietzia massiliensis
4 reactions and 7 genes.
The model file names no subsystems; reactions are grouped by the subsystem or pathway that their identifiers have in BiGG, VMH, KEGG or MetaCyc, so a group may be only a fragment of its pathway.
Gene identifiers with a prefix, such as spyg:YGS_C1P1370, appear to be sequence matches in KEGG and can belong to other species.

1. (+)-linalool,NADH:oxygen oxidoreductase (8-hydroxylating) (rxn16760_c), EC 1.14.13.151
   (+)-Linalool + NADH + O2 + H+ → (E)-3,7-Dimethylocta-1,6-diene-3,8-diol + H2O + NAD  (cytosol)
   Genes: spyg:YGS_C1P1370 or sur:STAUR_6105

2. 8-hydroxylinalool,NADH:oxygen 8-oxidoreductase (rxn16762_c), EC 1.14.13.-, 1.14.13.151
   NADH + O2 + H+ + (E)-3,7-Dimethylocta-1,6-diene-3,8-diol → (2E)-6-hydroxy-2,6-dimethylocta-2,7-dienal + 2 H2O + NAD  (cytosol)
   Genes: spyg:YGS_C1P1370 or sur:STAUR_6105

3. (-)-linalool,NADH:oxygen oxidoreductase (8-hydroxylating) (rxn16761_c), EC 1.14.13.151
   (-)-3,7-dimethyl-1,6-octadien-3-ol + NADH + O2 + H+ → H2O + NAD + (E)-3,7-Dimethylocta-1,6-diene-3,8-diol  (cytosol)
   Genes: spyg:YGS_C1P1370 or sur:STAUR_6105

4. (+)-trans-carveol: NAD+ oxidoreductase (rxn04134_c), EC 1.1.1.275
   (+)-trans-Carveol + NAD ⇌ Carvol + NADH + H+  (cytosol)
   Genes: mnv:MNVI_09910 or fal:FRAAL2525 or mmin:MMIN_37820 or mxe:MYXE_10650 or mfj:MFLOJ_38500

Genes: spyg:YGS_C1P1370, sur:STAUR_6105, mnv:MNVI_09910, fal:FRAAL2525, mmin:MMIN_37820, mxe:MYXE_10650, mfj:MFLOJ_38500